Bri3
Organism: Rattus norvegicus (translated from human by orthology)
Evidence: text mining, prediction, high-throughput screens or automatic expansion of pathway diagrams; not curated as such by hand
Identifier: Q5PPK1
Protein name: Membrane protein BRI3

Text-mined or predicted regulation:
1. Transcription factors without a cited paper, each regulates transcription of Bri3: A0A8I5ZMQ8, Egr1, Foxa1, Hnf4a, Tfap2c [PAZAR, DoRothEA confidence D]; A0A8I5ZW83, A0A8I6AMA1, A0A8I6ASJ8, A6IHA5, Arid2, Irf1, Klf5, Snapc4, Tfap2a, Zeb1 [ReMap, DoRothEA confidence D]; Hsf1 [ARACNe-GTEx, ReMap, DoRothEA confidence C]; Lef1 [HOCOMOCO, ReMap, DoRothEA confidence C]; Mitf [HOCOMOCO, PAZAR, ReMap, DoRothEA confidence B]; Snai2 [JASPAR, ReMap, DoRothEA confidence C]